Reactions with no subsystem in Zygosaccharomyces rouxii (part 2 of 17)
Subsystem of ecModel_batch (Yeast-Species-GEMs, ec_Zygosaccharomyces_rouxii_GEM), a genome-scale metabolic model of Zygosaccharomyces rouxii. It holds 3297 reactions and 568 genes.

reaction | equation | compartment | EC | gene rule | PMID
r_4570: phosphoglycerate dehydrogenase | NAD + 2-hydroxyglutarate => 2-oxoglutarate + H+ + NADH | cytoplasm | 1.1.1.95 | - | -
r_4572: beta-alanine:2-oxoglutarate aminotransferase | 2-oxoglutarate + beta-alanine => L-glutamate + 3-oxopropanoate | cytoplasm | 2.6.1.19, 2.6.1.55 | - | -
r_4572_REV: beta-alanine:2-oxoglutarate aminotransferase (reversible) | L-glutamate + 3-oxopropanoate => 2-oxoglutarate + beta-alanine | cytoplasm | 2.6.1.19, 2.6.1.55 | - | -
r_1588_REV: 2-oxoglutarate transport (reversible) | 2-oxoglutarate [cytoplasm] => 2-oxoglutarate [extracellular] | several | - | - | -
r_1588: 2-oxoglutarate transport | 2-oxoglutarate [extracellular] => 2-oxoglutarate [cytoplasm] | several | - | - | -
r_4260_REV: Deaminated glutathione amidase (dGSH amidase) (EC 3.5.1.-) (Nitrilase homolog 1) (reversible) | 2-oxoglutarate + L-cysteinylglycine => H2O + N-(4-oxoglutarate)-L-cysteinylglycine | cytoplasm | 3.5.1.- | C5DV28_ZYGRC | -
r_4260: Deaminated glutathione amidase (dGSH amidase) (EC 3.5.1.-) (Nitrilase homolog 1) | H2O + N-(4-oxoglutarate)-L-cysteinylglycine => 2-oxoglutarate + L-cysteinylglycine | cytoplasm | 3.5.1.- | C5DV28_ZYGRC | -
r_4336_REV: Monoamide of a dicarboxylic acid amidohydrolase (reversible) | 2-oxoglutarate + ammonium => H2O + 2-Oxoglutaramate | cytoplasm | 3.5.1.3 | C5DNY9_ZYGRC or C5DPV2_ZYGRC | -
r_4336: Monoamide of a dicarboxylic acid amidohydrolase | H2O + 2-Oxoglutaramate => 2-oxoglutarate + ammonium | cytoplasm | 3.5.1.3 | C5DNY9_ZYGRC or C5DPV2_ZYGRC | -
r_4355_REV: 2-aminobutanoate:2-oxoglutarate aminotransferase (reversible) | 2-oxoglutarate + 2-aminobutanoate => 2-oxobutanoate + L-glutamate | cytoplasm | 2.6.1.42 | - | -
arm_r_0026: 2-keto-4-methylthiobutyrate transamination (arm) | 4-methylthio-2-oxobutanoate + L-glutamate => pmet_r_0026 | cytoplasm | - | C5E1Q1_ZYGRC or C5DT73_ZYGRC or C5DZL2_ZYGRC | -
r_0026No1: 2-keto-4-methylthiobutyrate transamination (No1) | pmet_r_0026 + 2.584e-07 prot_C5E1Q1 => 2-oxoglutarate + L-methionine | cytoplasm | - | C5E1Q1_ZYGRC | -
r_4570_REV: phosphoglycerate dehydrogenase (reversible) | 2-oxoglutarate + H+ + NADH => NAD + 2-hydroxyglutarate | cytoplasm | 1.1.1.95 | - | -
r_4571: seed:rxn00681 | 2-hydroxyglutarate => glyoxylate + 3 H+ + propionyl-CoA | cytoplasm | - | - | -
r_4608: propionyl-CoA transport | ATP [cytoplasm] + H2O [cytoplasm] + propionyl-CoA [cytoplasm] => ADP [mitochondrion] + H+ [mitochondrion] + phosphate [mitochondrion] + propionyl-CoA [mitochondrion] | several | - | - | -
r_4767: 2-Hydroxyglutarate:(acceptor) 2-oxidoreductase | FAD + H+ + 2-hydroxyglutarate => 2-oxoglutarate + FADH2 | cytoplasm | 1.1.99.2 | ZYRO0A07084g | -
r_4767_REV: 2-Hydroxyglutarate:(acceptor) 2-oxidoreductase (reversible) | 2-oxoglutarate + FADH2 => FAD + H+ + 2-hydroxyglutarate | cytoplasm | 1.1.99.2 | ZYRO0A07084g | -
r_0026No2: 2-keto-4-methylthiobutyrate transamination (No2) | pmet_r_0026 + 2.584e-07 prot_C5DT73 => 2-oxoglutarate + L-methionine | cytoplasm | - | C5DT73_ZYGRC | -
r_0026No3: 2-keto-4-methylthiobutyrate transamination (No3) | pmet_r_0026 + 2.584e-07 prot_C5DZL2 => 2-oxoglutarate + L-methionine | cytoplasm | - | C5DZL2_ZYGRC | -
r_4214: L-cysteinylglycine dipeptidase | H2O + L-cysteinylglycine => L-cysteine + L-glycine | cytoplasm | 3.4.13.- | C5E4W4_ZYGRC | -
r_1192_REV: L-cystine transport (reversible) | H+ [cytoplasm] + L-cysteine [cytoplasm] => H+ [extracellular] + L-cysteine [extracellular] | several | - | C5DZ15_ZYGRC or Zygosaccharomyces_rouxii@Seq_2389 or ZYRO0G12342g or ZYRO0D17952g or C5DV44_ZYGRC | -
r_1192: L-cystine transport | H+ [extracellular] + L-cysteine [extracellular] => H+ [cytoplasm] + L-cysteine [cytoplasm] | several | - | C5DZ15_ZYGRC or Zygosaccharomyces_rouxii@Seq_2389 or ZYRO0G12342g or ZYRO0D17952g or C5DV44_ZYGRC | -
r_4214_REV: L-cysteinylglycine dipeptidase (reversible) | L-cysteine + L-glycine => H2O + L-cysteinylglycine | cytoplasm | 3.4.13.- | C5E4W4_ZYGRC | -
r_4623: L-cysteinylglycine transport | H+ [cytoplasm] + L-cysteinylglycine [cytoplasm] => H+ [mitochondrion] + L-cysteinylglycine [mitochondrion] | several | - | - | -
r_4261_REV: Deaminated glutathione amidase (dGSH amidase) (EC 3.5.1.-) (Nitrilase homolog 1) (reversible) | 2-oxoglutarate + L-cysteinylglycine => H2O + N-(4-oxoglutarate)-L-cysteinylglycine | mitochondrion | 3.5.1.- | C5DV28_ZYGRC | -
r_4261: Deaminated glutathione amidase (dGSH amidase) (EC 3.5.1.-) (Nitrilase homolog 1) | H2O + N-(4-oxoglutarate)-L-cysteinylglycine => 2-oxoglutarate + L-cysteinylglycine | mitochondrion | 3.5.1.- | C5DV28_ZYGRC | -
r_4623_REV: L-cysteinylglycine transport (reversible) | H+ [mitochondrion] + L-cysteinylglycine [mitochondrion] => H+ [cytoplasm] + L-cysteinylglycine [cytoplasm] | several | - | - | -
r_4380_REV: Amino-Acid N-Acetyltransferase (reversible) | acetyl-CoA + L-cysteine => coenzyme A + H+ + N-acetyl-L-cysteine | cytoplasm | - | - | -
r_4380: Amino-Acid N-Acetyltransferase | coenzyme A + H+ + N-acetyl-L-cysteine => acetyl-CoA + L-cysteine | cytoplasm | - | - | -
r_0992: serine O-acetyltransferase | acetyl-CoA + L-serine => coenzyme A + O-acetyl-L-serine | cytoplasm | - | (C5DR30_ZYGRC and C5E038_ZYGRC and C5DT92_ZYGRC) or (C5DR30_ZYGRC and C5E038_ZYGRC) | -
r_1637: acetyl-CoA transport | acetyl-CoA [cytoplasm] => acetyl-CoA [nucleus] | several | - | - | -
r_1637_REV: acetyl-CoA transport (reversible) | acetyl-CoA [nucleus] => acetyl-CoA [cytoplasm] | several | - | - | -
r_1739: diamine transaminase | acetyl-CoA + spermine => coenzyme A + H+ + N(1)-acetylspermine | cytoplasm | - | C5DZS2_ZYGRC | -
r_2050: spermidine acetyltransferase | acetyl-CoA + spermidine => coenzyme A + H+ + N(1)-acetylspermidine | cytoplasm | - | - | -
r_4381_REV: Acetylcysteine transport via proton symport (reversible) | H+ [cytoplasm] + N-acetyl-L-cysteine [cytoplasm] => H+ [extracellular] + N-acetyl-L-cysteine [extracellular] | several | - | - | -
r_4381: Acetylcysteine transport via proton symport | H+ [extracellular] + N-acetyl-L-cysteine [extracellular] => H+ [cytoplasm] + N-acetyl-L-cysteine [cytoplasm] | several | - | - | -
r_4995: MNXR97026 | ATP [cytoplasm] + H2O [cytoplasm] + L-cysteine [extracellular] => ADP [cytoplasm] + H+ [cytoplasm] + L-cysteine [cytoplasm] + phosphate [cytoplasm] | several | 3.6.3.21 | C5DZ84_ZYGRC | -
r_1173_REV: glycine transport (reversible) | H+ [cytoplasm] + L-glycine [cytoplasm] => H+ [extracellular] + L-glycine [extracellular] | several | - | ZYRO0D17908g or C5DZ15_ZYGRC or Zygosaccharomyces_rouxii@Seq_2389 or ZYRO0G12342g or ZYRO0D17952g or C5DV44_ZYGRC or C5DUP3_ZYGRC | -
r_1173: glycine transport | H+ [extracellular] + L-glycine [extracellular] => H+ [cytoplasm] + L-glycine [cytoplasm] | several | - | ZYRO0D17908g or C5DZ15_ZYGRC or Zygosaccharomyces_rouxii@Seq_2389 or ZYRO0G12342g or ZYRO0D17952g or C5DV44_ZYGRC or C5DUP3_ZYGRC | -
r_4215_REV: Cys-Gly metallodipeptidase DUG1 (EC 3.4.13.-) (Deficient in utilization of glutathione protein 1) (GSH degradosomal complex subunit DUG1) (reversible) | L-glycine + S-Substituted L-cysteine => H2O + R-S-Cysteinylglycine | cytoplasm | 3.4.13.- | C5E4W4_ZYGRC | -
r_4215: Cys-Gly metallodipeptidase DUG1 (EC 3.4.13.-) (Deficient in utilization of glutathione protein 1) (GSH degradosomal complex subunit DUG1) | H2O + R-S-Cysteinylglycine => L-glycine + S-Substituted L-cysteine | cytoplasm | 3.4.13.- | C5E4W4_ZYGRC | -
r_4252No1: Thiamine thiazole synthase (Thiazole biosynthetic enzyme) (No1) | L-glycine + NAD + Sulfur donor + 9.5785e-05 prot_C5E0D1 => 3 H2O + nicotinamide + ADP-5-ethyl-4-methylthiazole-2-carboxylate | cytoplasm | - | THI4 | -
r_1966: nicotinamide diffusion | nicotinamide [cytoplasm] => nicotinamide [nucleus] | several | - | - | -
r_1966_REV: nicotinamide diffusion (reversible) | nicotinamide [nucleus] => nicotinamide [cytoplasm] | several | - | - | -
r_0782No1: nicotinamide N-methyltransferase (No1) | nicotinamide + S-adenosyl-L-methionine + 3.9683e-05 prot_C5DWG0 => 1-methylnicotinamide + S-adenosyl-L-homocysteine | cytoplasm | - | C5DWG0_ZYGRC | -
r_2042: S-adenosyl-L-homocysteine transport | S-adenosyl-L-homocysteine [cytoplasm] => S-adenosyl-L-homocysteine [mitochondrion] | several | - | - | -
r_2042_REV: S-adenosyl-L-homocysteine transport (reversible) | S-adenosyl-L-homocysteine [mitochondrion] => S-adenosyl-L-homocysteine [cytoplasm] | several | - | - | -
r_3548: S-adenosyl-L-homocysteine transport, cytoplasm-ER membrane | S-adenosyl-L-homocysteine [cytoplasm] => S-adenosyl-L-homocysteine [endoplasmic reticulum membrane] | several | - | - | -
r_3548_REV: S-adenosyl-L-homocysteine transport, cytoplasm-ER membrane (reversible) | S-adenosyl-L-homocysteine [endoplasmic reticulum membrane] => S-adenosyl-L-homocysteine [cytoplasm] | several | - | - | -
r_4192_REV: Cytochrome c lysine N-methyltransferase 1 (EC 2.1.1.59) (reversible) | H+ + S-adenosyl-L-homocysteine + [cytochrome c]-N6-methyl-L-lysine => S-adenosyl-L-methionine + [cytochrome c]-L-lysine | cytoplasm | 2.1.1.59 | C5DY24_ZYGRC | -
r_0059: 3-isopropylmalate 3-methyltransferase | (2R,3S)-3-isopropylmalate + S-adenosyl-L-methionine => 3-hydroxy-2-isopropyl-4-methoxy-4-oxobutanoate + S-adenosyl-L-homocysteine | cytoplasm | 2.1.1.145 | ZYRO0B11946g or ZYRO0E10032g | -
r_4233_REV: S-Adenosyl-L-methionine:protein-C-terminal-S-farnesyl-L-cysteine O-methyltransferase (reversible) | S-adenosyl-L-homocysteine + Protein C-terminal S-farnesyl-L-cysteine methyl ester => S-adenosyl-L-methionine + Protein C-terminal S-farnesyl-L-cysteine | cytoplasm | 2.1.1.100 | C5DW59_ZYGRC | -
r_0359: diphthine synthase | 2-(3-amino-3-carboxypropyl)-L-histidine + S-adenosyl-L-methionine => 2-[3-carboxy-3-(methylammonio)propyl]-L-histidine + H+ + S-adenosyl-L-homocysteine | cytoplasm | 2.1.1.314 | C5E4E4_ZYGRC | -
r_4312_REV: S-adenosyl-L-methionine:carnosine N-methyltransferase (reversible) | H+ + S-adenosyl-L-homocysteine + anserine => S-adenosyl-L-methionine + carnosine | cytoplasm | 2.1.1.22 | ZYRO0C15532g | -
r_0541: hnRNP arginine N-methyltransferase | L-histidine + S-adenosyl-L-methionine => H+ + N(pros)-methyl-L-histidine + S-adenosyl-L-homocysteine | cytoplasm | 2.1.1.- | C5DPJ2_ZYGRC | -
r_1046: trans-aconitate 3-methyltransferase | S-adenosyl-L-methionine + trans-aconitate => (2E)-3-(methoxycarbonyl)pent-2-enedioic acid + S-adenosyl-L-homocysteine | cytoplasm | 2.1.1.145 | ZYRO0B11946g or ZYRO0E10032g | -
r_1256: S-adenosyl-L-methionine transport | S-adenosyl-L-methionine [cytoplasm] => S-adenosyl-L-methionine [mitochondrion] | several | - | C5E4C6_ZYGRC | -
r_1256_REV: S-adenosyl-L-methionine transport (reversible) | S-adenosyl-L-methionine [mitochondrion] => S-adenosyl-L-methionine [cytoplasm] | several | - | C5E4C6_ZYGRC | -
r_1682: cholestenol delta-isomerase, lumped reaction | oxygen + S-adenosyl-L-methionine + zymosterol => ergosta-5,7,22,24(28)-tetraen-3beta-ol + H+ + 2 H2O + S-adenosyl-L-homocysteine | cytoplasm | - | - | -
r_1754: ergosta-5,6,22,24,(28)-tetraen-3beta-ol transport | ergosta-5,7,22,24(28)-tetraen-3beta-ol [cytoplasm] => ergosta-5,7,22,24(28)-tetraen-3beta-ol [endoplasmic reticulum] | several | - | - | -
r_1754_REV: ergosta-5,6,22,24,(28)-tetraen-3beta-ol transport (reversible) | ergosta-5,7,22,24(28)-tetraen-3beta-ol [endoplasmic reticulum] => ergosta-5,7,22,24(28)-tetraen-3beta-ol [cytoplasm] | several | - | - | -
r_2139_REV: ergosta-5,7,22,24(28)-tetraen-3beta-ol transport (reversible) | ergosta-5,7,22,24(28)-tetraen-3beta-ol [cytoplasm] => ergosta-5,7,22,24(28)-tetraen-3beta-ol [extracellular] | several | - | - | -
r_2139: ergosta-5,7,22,24(28)-tetraen-3beta-ol transport | ergosta-5,7,22,24(28)-tetraen-3beta-ol [extracellular] => ergosta-5,7,22,24(28)-tetraen-3beta-ol [cytoplasm] | several | - | - | -
r_3547: S-adenosyl-L-methionine transport, cytoplasm-ER membrane | S-adenosyl-L-methionine [cytoplasm] => S-adenosyl-L-methionine [endoplasmic reticulum membrane] | several | - | - | -
r_3547_REV: S-adenosyl-L-methionine transport, cytoplasm-ER membrane (reversible) | S-adenosyl-L-methionine [endoplasmic reticulum membrane] => S-adenosyl-L-methionine [cytoplasm] | several | - | - | -
r_4192: Cytochrome c lysine N-methyltransferase 1 (EC 2.1.1.59) | S-adenosyl-L-methionine + [cytochrome c]-L-lysine => H+ + S-adenosyl-L-homocysteine + [cytochrome c]-N6-methyl-L-lysine | cytoplasm | 2.1.1.59 | C5DY24_ZYGRC | -
r_4233: S-Adenosyl-L-methionine:protein-C-terminal-S-farnesyl-L-cysteine O-methyltransferase | S-adenosyl-L-methionine + Protein C-terminal S-farnesyl-L-cysteine => S-adenosyl-L-homocysteine + Protein C-terminal S-farnesyl-L-cysteine methyl ester | cytoplasm | 2.1.1.100 | C5DW59_ZYGRC | -
r_4312: S-adenosyl-L-methionine:carnosine N-methyltransferase | S-adenosyl-L-methionine + carnosine => H+ + S-adenosyl-L-homocysteine + anserine | cytoplasm | 2.1.1.22 | ZYRO0C15532g | -
r_4617: S-adenosyl-L-methionine transport | S-adenosyl-L-methionine [cytoplasm] => S-adenosyl-L-methionine [nucleus] | several | - | - | -
r_4617_REV: S-adenosyl-L-methionine transport (reversible) | S-adenosyl-L-methionine [nucleus] => S-adenosyl-L-methionine [cytoplasm] | several | - | - | -
arm_r_4193: S-Adenosyl-L-methionine:histone-L-lysine N6-methyltransferase (arm) | S-adenosyl-L-methionine + L-lysine-[histone] => pmet_r_4193 | nucleus | - | C5DZQ8_ZYGRC or C5DWA5_ZYGRC or C5E179_ZYGRC | -
r_4193No1: S-Adenosyl-L-methionine:histone-L-lysine N6-methyltransferase (No1) | pmet_r_4193 [nucleus] + 0.0073099 prot_C5DZQ8 [cytoplasm] => H+ [nucleus] + S-adenosyl-L-homocysteine [nucleus] + N6-methyl-L-lysine-[histone] [nucleus] | several | - | C5DZQ8_ZYGRC | -
arm_r_4193_REV: S-Adenosyl-L-methionine:histone-L-lysine N6-methyltransferase (reversible) (arm) | H+ + S-adenosyl-L-homocysteine + N6-methyl-L-lysine-[histone] => pmet_r_4193_REV | nucleus | - | C5DZQ8_ZYGRC or C5DWA5_ZYGRC or C5E179_ZYGRC | -
r_4193_REVNo1: S-Adenosyl-L-methionine:histone-L-lysine N6-methyltransferase (reversible) (No1) | 0.0073099 prot_C5DZQ8 [cytoplasm] + pmet_r_4193_REV [nucleus] => S-adenosyl-L-methionine [nucleus] + L-lysine-[histone] [nucleus] | several | - | C5DZQ8_ZYGRC | -
r_4193_REVNo2: S-Adenosyl-L-methionine:histone-L-lysine N6-methyltransferase (reversible) (No2) | 0.0073099 prot_C5DWA5 [cytoplasm] + pmet_r_4193_REV [nucleus] => S-adenosyl-L-methionine [nucleus] + L-lysine-[histone] [nucleus] | several | - | C5DWA5_ZYGRC | -
r_4193_REVNo3: S-Adenosyl-L-methionine:histone-L-lysine N6-methyltransferase (reversible) (No3) | 0.0073099 prot_C5E179 [cytoplasm] + pmet_r_4193_REV [nucleus] => S-adenosyl-L-methionine [nucleus] + L-lysine-[histone] [nucleus] | several | - | C5E179_ZYGRC | -
r_4193No2: S-Adenosyl-L-methionine:histone-L-lysine N6-methyltransferase (No2) | pmet_r_4193 [nucleus] + 0.0073099 prot_C5DWA5 [cytoplasm] => H+ [nucleus] + S-adenosyl-L-homocysteine [nucleus] + N6-methyl-L-lysine-[histone] [nucleus] | several | - | C5DWA5_ZYGRC | -
r_4193No3: S-Adenosyl-L-methionine:histone-L-lysine N6-methyltransferase (No3) | pmet_r_4193 [nucleus] + 0.0073099 prot_C5E179 [cytoplasm] => H+ [nucleus] + S-adenosyl-L-homocysteine [nucleus] + N6-methyl-L-lysine-[histone] [nucleus] | several | - | C5E179_ZYGRC | -
r_4323No1: protein N6-(octanoyl)lysine:sulfur sulfurtransferase (No1) | 2 S-adenosyl-L-methionine [mitochondrion] + Protein N6-(octanoyl)lysine [mitochondrion] + 2 Sulfur donor [mitochondrion] + 5.2312e-08 prot_C5DY71 [cytoplasm] => 2 L-methionine [mitochondrion] + Protein N6-(lipoyl)lysine [mitochondrion] + 2 5'-Deoxyadenosine [mitochondrion] | several | - | LIPA_ZYGRC | -
r_1935: methionine transport | L-methionine [mitochondrion] => L-methionine [cytoplasm] | several | - | C5DZ15_ZYGRC or Zygosaccharomyces_rouxii@Seq_2389 or ZYRO0G12342g or ZYRO0D17952g or C5DV44_ZYGRC | -
r_4323_REVNo1: protein N6-(octanoyl)lysine:sulfur sulfurtransferase (reversible) (No1) | 2 L-methionine [mitochondrion] + Protein N6-(lipoyl)lysine [mitochondrion] + 2 5'-Deoxyadenosine [mitochondrion] + 5.2312e-08 prot_C5DY71 [cytoplasm] => 2 S-adenosyl-L-methionine [mitochondrion] + Protein N6-(octanoyl)lysine [mitochondrion] + 2 Sulfur donor [mitochondrion] | several | - | LIPA_ZYGRC | -
r_4324No1: octanoyl-[acp]:sulfur sulfurtransferase (No1) | octanoyl-ACP [mitochondrion] + 2 S-adenosyl-L-methionine [mitochondrion] + 2 Sulfur donor [mitochondrion] + 5.2312e-08 prot_C5DY71 [cytoplasm] => 2 L-methionine [mitochondrion] + Lipoyl-[acp] [mitochondrion] + 2 5'-Deoxyadenosine [mitochondrion] | several | - | LIPA_ZYGRC | -
r_4324_REVNo1: octanoyl-[acp]:sulfur sulfurtransferase (reversible) (No1) | 2 L-methionine [mitochondrion] + Lipoyl-[acp] [mitochondrion] + 2 5'-Deoxyadenosine [mitochondrion] + 5.2312e-08 prot_C5DY71 [cytoplasm] => octanoyl-ACP [mitochondrion] + 2 S-adenosyl-L-methionine [mitochondrion] + 2 Sulfur donor [mitochondrion] | several | - | LIPA_ZYGRC | -
r_4280No1: octanoyl-[acp]:protein N6-octanoyltransferase (No1) | octanoyl-ACP [mitochondrion] + Apoprotein [mitochondrion] + 2.0129e-05 prot_C5DT09 [cytoplasm] => ACP1 [mitochondrion] + Protein N6-(octanoyl)lysine [mitochondrion] | several | - | C5DT09_ZYGRC | -
r_4280_REVNo1: octanoyl-[acp]:protein N6-octanoyltransferase (reversible) (No1) | ACP1 [mitochondrion] + Protein N6-(octanoyl)lysine [mitochondrion] + 2.0129e-05 prot_C5DT09 [cytoplasm] => octanoyl-ACP [mitochondrion] + Apoprotein [mitochondrion] | several | - | C5DT09_ZYGRC | -
r_4281No1: lipoyl-[acp]:protein N6-lipoyltransferase (No1) | Apoprotein [mitochondrion] + Lipoyl-[acp] [mitochondrion] + 2.0129e-05 prot_C5DT09 [cytoplasm] => ACP1 [mitochondrion] + Protein N6-(lipoyl)lysine [mitochondrion] | several | - | C5DT09_ZYGRC | -
r_4281_REVNo1: lipoyl-[acp]:protein N6-lipoyltransferase (reversible) (No1) | ACP1 [mitochondrion] + Protein N6-(lipoyl)lysine [mitochondrion] + 2.0129e-05 prot_C5DT09 [cytoplasm] => Apoprotein [mitochondrion] + Lipoyl-[acp] [mitochondrion] | several | - | C5DT09_ZYGRC | -
r_4252_REVNo1: Thiamine thiazole synthase (Thiazole biosynthetic enzyme) (reversible) (No1) | 3 H2O + nicotinamide + ADP-5-ethyl-4-methylthiazole-2-carboxylate + 0.013889 prot_C5E0D1 => L-glycine + NAD + Sulfur donor | cytoplasm | - | THI4 | -
r_4575: 3-oxopropanoate carboxy-lyase | H+ + 3-oxopropanoate => acetaldehyde + carbon dioxide | cytoplasm | 4.1.1.-, 4.2.1.155 | - | -
r_1239No1: oxaloacetate transport (No1) | H+ [cytoplasm] + oxaloacetate [cytoplasm] + 8.4175e-05 prot_C5DZA1 [cytoplasm] => H+ [mitochondrion] + oxaloacetate [mitochondrion] | several | - | C5DZA1_ZYGRC | -
r_4422_REV: 3-Oxalomalate transport via proton symport (reversible) | H+ [cytoplasm] + 3-oxalomalate(3-) [cytoplasm] => H+ [extracellular] + 3-oxalomalate(3-) [extracellular] | several | - | - | -
r_4422: 3-Oxalomalate transport via proton symport | H+ [extracellular] + 3-oxalomalate(3-) [extracellular] => H+ [cytoplasm] + 3-oxalomalate(3-) [cytoplasm] | several | - | - | -
r_4474_REV: L-alanylglycine transport via proton antiport (reversible) | H+ [vacuole] + Ala-Gly [vacuole] => H+ [cytoplasm] + Ala-Gly [cytoplasm] | several | - | - | -
r_4474: L-alanylglycine transport via proton antiport | H+ [cytoplasm] + Ala-Gly [cytoplasm] => H+ [vacuole] + Ala-Gly [vacuole] | several | - | - | -
r_4473_REV: L-alanylglycine transport via proton antiport (reversible) | H+ [cytoplasm] + Ala-Gly [cytoplasm] => H+ [extracellular] + Ala-Gly [extracellular] | several | - | C5DS30_ZYGRC or C5DZR9_ZYGRC | -
r_4473: L-alanylglycine transport via proton antiport | H+ [extracellular] + Ala-Gly [extracellular] => H+ [cytoplasm] + Ala-Gly [cytoplasm] | several | - | C5DS30_ZYGRC or C5DZR9_ZYGRC | -
arm_r_4262: citrate hydroxymutase (arm) | citrate => pmet_r_4262 | mitochondrion | - | C5DUM4_ZYGRC or C5E1M3_ZYGRC | -
r_4262No1: citrate hydroxymutase (No1) | 1.382e-10 prot_C5DUM4 [cytoplasm] + pmet_r_4262 [mitochondrion] => isocitrate [mitochondrion] | several | - | C5DUM4_ZYGRC | -
arm_r_4262_REV: citrate hydroxymutase (reversible) (arm) | isocitrate => pmet_r_4262_REV | mitochondrion | - | C5DUM4_ZYGRC or C5E1M3_ZYGRC | -
r_4262_REVNo1: citrate hydroxymutase (reversible) (No1) | 1.382e-10 prot_C5DUM4 [cytoplasm] + pmet_r_4262_REV [mitochondrion] => citrate [mitochondrion] | several | - | C5DUM4_ZYGRC | -
r_4262_REVNo2: citrate hydroxymutase (reversible) (No2) | 1.382e-10 prot_C5E1M3 [cytoplasm] + pmet_r_4262_REV [mitochondrion] => citrate [mitochondrion] | several | - | C5E1M3_ZYGRC | -
r_4262No2: citrate hydroxymutase (No2) | 1.382e-10 prot_C5E1M3 [cytoplasm] + pmet_r_4262 [mitochondrion] => isocitrate [mitochondrion] | several | - | C5E1M3_ZYGRC | -
r_1686_REV: citrate transport (reversible) | citrate [cytoplasm] => citrate [extracellular] | several | - | - | -
r_1686: citrate transport | citrate [extracellular] => citrate [cytoplasm] | several | - | - | -
r_4455_REV: Phosphoenolpyruvate transport in via proton symport (reversible) | H+ [cytoplasm] + phosphoenolpyruvate [cytoplasm] => H+ [extracellular] + phosphoenolpyruvate [extracellular] | several | - | - | -
r_4455: Phosphoenolpyruvate transport in via proton symport | H+ [extracellular] + phosphoenolpyruvate [extracellular] => H+ [cytoplasm] + phosphoenolpyruvate [cytoplasm] | several | - | - | -
r_5227: ATP:D-ribulose 5-phosphotransferase | ADP + D-ribulose 5-phosphate + H+ => ATP + D-ribulose | cytoplasm | 2.7.1.16, 2.7.1.47 | ZYRO0C01782g | -
r_4692_REV: D-arabinitol:D+ 2-oxidoreductase (D-ribulose-forming) (reversible) | H+ + NADH + D-ribulose => NAD + D-arabinitol | cytoplasm | 1.1.1.250 | ZYRO0E03586g | -
r_4492: D-arabinitol:NAT 4-oxidoreductase | NAD + D-arabinitol => D-xylulose + H+ + NADH | cytoplasm | 1.1.1.11 | - | -
r_4692: D-arabinitol:D+ 2-oxidoreductase (D-ribulose-forming) | NAD + D-arabinitol => H+ + NADH + D-ribulose | cytoplasm | 1.1.1.250 | ZYRO0E03586g | -
r_5227_REV: ATP:D-ribulose 5-phosphotransferase (reversible) | ATP + D-ribulose => ADP + D-ribulose 5-phosphate + H+ | cytoplasm | 2.7.1.16, 2.7.1.47 | ZYRO0C01782g | -
r_0475: glutaminase | H2O + L-glutamine => ammonium + L-glutamate | cytoplasm | - | C5DZB8_ZYGRC | -
r_1197: L-glutamine transport | H+ [vacuole] + L-glutamine [cytoplasm] => H+ [cytoplasm] + L-glutamine [vacuole] | several | - | C5DRP1_ZYGRC | -
r_1892: L-glutamine transport | L-glutamine [cytoplasm] => L-glutamine [nucleus] | several | - | - | -
r_1892_REV: L-glutamine transport (reversible) | L-glutamine [nucleus] => L-glutamine [cytoplasm] | several | - | - | -
r_4615: L-glutamine transport | L-glutamine [cytoplasm] => L-glutamine [mitochondrion] | several | - | - | -
r_4615_REV: L-glutamine transport (reversible) | L-glutamine [mitochondrion] => L-glutamine [cytoplasm] | several | - | - | -
r_1199_REV: L-glutamine transport (reversible) | H+ [cytoplasm] + L-glutamine [cytoplasm] => H+ [extracellular] + L-glutamine [extracellular] | several | - | ZYRO0D17908g or C5DZ15_ZYGRC or Zygosaccharomyces_rouxii@Seq_2389 or ZYRO0G12342g or ZYRO0D17952g or C5DV44_ZYGRC | -
r_1199: L-glutamine transport | H+ [extracellular] + L-glutamine [extracellular] => H+ [cytoplasm] + L-glutamine [cytoplasm] | several | - | ZYRO0D17908g or C5DZ15_ZYGRC or Zygosaccharomyces_rouxii@Seq_2389 or ZYRO0G12342g or ZYRO0D17952g or C5DV44_ZYGRC | -
r_4155No1: Glutamyl-tRNA(Gln) amidotransferase subunit B, mitochondrial (Glu-AdT subunit B) (EC 6.3.5.-) (Cytochrome c oxidase assembly factor PET112) (No1) | ATP [mitochondrion] + H2O [mitochondrion] + L-glutamyl-tRNA(Gln) [mitochondrion] + L-glutamine [mitochondrion] + 4.3403e-05 prot_C5DQW8 [cytoplasm] => ADP [mitochondrion] + 2 H+ [mitochondrion] + L-glutamate [mitochondrion] + phosphate [mitochondrion] + Gln-tRNA(Gln) [mitochondrion] | several | - | GATB_ZYGRC | -
r_4173_REV: L-cysteine:sulfur-acceptor sulfurtransferase (reversible) | L-alanine + (sulfur carrier)-SH => (sulfur carrier)-H + L-cysteine | mitochondrion | 2.8.1.7 | C5E4C5_ZYGRC | -
r_0454No1: fumarate reductase (No1) | FADH2 [mitochondrion] + fumarate [mitochondrion] + 4.2215e-07 prot_C5DXJ2 [cytoplasm] => FAD [mitochondrion] + succinate [mitochondrion] | several | - | C5DXJ2_ZYGRC | -
r_4264No1: succinate:NAD+ oxidoreductase (No1) | fumarate [mitochondrion] + H+ [mitochondrion] + NADH [mitochondrion] + 4.2215e-07 prot_C5DXJ2 [cytoplasm] => NAD [mitochondrion] + succinate [mitochondrion] | several | - | C5DXJ2_ZYGRC | -
r_4356_REV: 2-aminobutyrate transport (reversible) | H+ [cytoplasm] + 2-aminobutanoate [cytoplasm] => H+ [extracellular] + 2-aminobutanoate [extracellular] | several | - | - | -
r_4356: 2-aminobutyrate transport | H+ [extracellular] + 2-aminobutanoate [extracellular] => H+ [cytoplasm] + 2-aminobutanoate [cytoplasm] | several | - | - | -
r_4330_REV: Pyridoxine:NADP+ 4-oxidoreductase (reversible) | H+ + NADPH + pyridoxal => NADP(+) + pyridoxine | cytoplasm | 1.1.1.65 | ZYRO0C06468g | -
r_4576: (R)-2,3-Dihydroxy-3-methylbutanoate:NADP+ oxidoreductase (isomerizing) | NADP(+) + (R)-2,3-dihydroxy-3-methylbutanoate => H+ + NADPH + 3-hydroxy-3-methyl-2-oxobutanoate | cytoplasm | 1.1.1.86 | - | -
r_4576_REV: (R)-2,3-Dihydroxy-3-methylbutanoate:NADP+ oxidoreductase (isomerizing) (reversible) | H+ + NADPH + 3-hydroxy-3-methyl-2-oxobutanoate => NADP(+) + (R)-2,3-dihydroxy-3-methylbutanoate | cytoplasm | 1.1.1.86 | - | -
r_4580: (R)-2,3-dihydroxy-3-methylbutanoate:NADP+ oxidoreductase (isomerizing) | NADP(+) + (R)-2,3-dihydroxy-3-methylbutanoate => H+ + NADPH + (2S)-2-acetolactate | cytoplasm | 1.1.1.383, 1.1.1.86 | - | -
r_4158_REV: NADPH2:quinone oxidoreductase (reversible) | NADP(+) + 2 1,4-benzosemiquinone => H+ + NADPH + 2 quinone | cytoplasm | 1.6.5.5 | C5DPH3_ZYGRC | -
r_4158: NADPH2:quinone oxidoreductase | H+ + NADPH + 2 quinone => NADP(+) + 2 1,4-benzosemiquinone | cytoplasm | 1.6.5.5 | C5DPH3_ZYGRC | -
r_4275_REV: Fe(II):NADP+ oxidoreductase (reversible) | H+ [cytoplasm] + 2 iron(2+) [cytoplasm] + NADP(+) [cytoplasm] => NADPH [cytoplasm] + 2 iron(3+) [extracellular] | several | 1.16.1.7 | ZYRO0A01078g or ZYRO0F09086g or C5DZU9_ZYGRC or C5DX18_ZYGRC | -
r_4275: Fe(II):NADP+ oxidoreductase | NADPH [cytoplasm] + 2 iron(3+) [extracellular] => H+ [cytoplasm] + 2 iron(2+) [cytoplasm] + NADP(+) [cytoplasm] | several | 1.16.1.7 | ZYRO0A01078g or ZYRO0F09086g or C5DZU9_ZYGRC or C5DX18_ZYGRC | -
r_1179: iron (II) transport | iron(2+) [cytoplasm] => iron(2+) [mitochondrion] | several | - | C5DV20_ZYGRC | -
r_4217: Fe(II):oxygen oxidoreductase; Fe2+:oxygen oxidoreductase | 4 H+ + 4 iron(2+) + oxygen => 2 H2O + 4 iron(3+) | mitochondrion | 1.16.3.1 | C5DPD4_ZYGRC | -
r_4217_REV: Fe(II):oxygen oxidoreductase; Fe2+:oxygen oxidoreductase (reversible) | 2 H2O + 4 iron(3+) => 4 H+ + 4 iron(2+) + oxygen | mitochondrion | 1.16.3.1 | C5DPD4_ZYGRC | -
r_4276_REV: Fe(II):NADP+ oxidoreductase (reversible) | H+ [cytoplasm] + 2 iron(2+) [cytoplasm] + NADP(+) [cytoplasm] => NADPH [cytoplasm] + 2 iron(3+) [vacuole] | several | 1.16.1.7 | C5DZV5_ZYGRC | -
r_4276: Fe(II):NADP+ oxidoreductase | NADPH [cytoplasm] + 2 iron(3+) [vacuole] => H+ [cytoplasm] + 2 iron(2+) [cytoplasm] + NADP(+) [cytoplasm] | several | 1.16.1.7 | C5DZV5_ZYGRC | -
r_4490_REV: Xylitol:NADP+ 4-oxidoreductase (L-xylulose-forming) (reversible) | NADP(+) + xylitol => H+ + NADPH + L-xylulose | cytoplasm | 1.1.1.10 | - | -
r_4490: Xylitol:NADP+ 4-oxidoreductase (L-xylulose-forming) | H+ + NADPH + L-xylulose => NADP(+) + xylitol | cytoplasm | 1.1.1.10 | - | -
r_5174_REV: D-glucitol:DP+ oxidoreductase (reversible) | D-glucitol + NADP(+) => H+ + L-sorbose + NADPH | cytoplasm | 1.14.13.- | ZYRO0G22440g or ZYRO0A11902g | -
r_5174: D-glucitol:DP+ oxidoreductase | H+ + L-sorbose + NADPH => D-glucitol + NADP(+) | cytoplasm | 1.14.13.- | ZYRO0G22440g or ZYRO0A11902g | -
r_1717_REV: D-sorbitol transport (reversible) | D-glucitol [cytoplasm] => D-glucitol [extracellular] | several | - | ZYRO0G00286g or ZYRO0A06688g or ZYRO0D13310g | -
r_1717: D-sorbitol transport | D-glucitol [extracellular] => D-glucitol [cytoplasm] | several | - | ZYRO0G00286g or ZYRO0A06688g or ZYRO0D13310g | -
r_1910_REV: L-sorbose transport (reversible) | L-sorbose [cytoplasm] => L-sorbose [extracellular] | several | - | ZYRO0G00286g or ZYRO0A06688g or ZYRO0D13310g | -
r_1910: L-sorbose transport | L-sorbose [extracellular] => L-sorbose [cytoplasm] | several | - | ZYRO0G00286g or ZYRO0A06688g or ZYRO0D13310g | -
r_4221_REV: D-Iditol:NAD+ 2-oxidoreductase (reversible) | H+ + L-sorbose + NADH => NAD + L-iditol | cytoplasm | 1.1.1.14 | C5DX64_ZYGRC | -
r_4221: D-Iditol:NAD+ 2-oxidoreductase | NAD + L-iditol => H+ + L-sorbose + NADH | cytoplasm | 1.1.1.14 | C5DX64_ZYGRC | -
r_2105_REV: xylitol transport (reversible) | xylitol [cytoplasm] => xylitol [extracellular] | several | - | ZYRO0G00286g or C5DZW3_ZYGRC or ZYRO0A06688g or ZYRO0D13310g | -
r_2105: xylitol transport | xylitol [extracellular] => xylitol [cytoplasm] | several | - | ZYRO0G00286g or C5DZW3_ZYGRC or ZYRO0A06688g or ZYRO0D13310g | -
r_0070: 4-hydroxybenzoate formation | 4-hydroxybenzoyl-CoA + H2O => 4-hydroxybenzoate + coenzyme A + H+ | mitochondrion | - | - | -
r_1611_REV: 4-hydroxybenzoate transport (reversible) | 4-hydroxybenzoate [mitochondrion] => 4-hydroxybenzoate [cytoplasm] | several | - | - | -
r_1611: 4-hydroxybenzoate transport | 4-hydroxybenzoate [cytoplasm] => 4-hydroxybenzoate [mitochondrion] | several | - | - | -
r_0119: acyl carrier protein synthase | coenzyme A + H2O => adenosine 3',5'-bismonophosphate + 2 H+ + pantetheine 4'-phosphate | mitochondrion | 2.7.8.7 | C5DXR1_ZYGRC | -
r_1642_REV: adenosine 3',5'-bisphosphate transport (reversible) | adenosine 3',5'-bismonophosphate [mitochondrion] => adenosine 3',5'-bismonophosphate [cytoplasm] | several | - | C5E446_ZYGRC | -
r_1642: adenosine 3',5'-bisphosphate transport | adenosine 3',5'-bismonophosphate [cytoplasm] => adenosine 3',5'-bismonophosphate [mitochondrion] | several | - | C5E446_ZYGRC | -
r_1998_REV: PAP uniport (reversible) | adenosine 3',5'-bismonophosphate [cytoplasm] => adenosine 3',5'-bismonophosphate [extracellular] | several | - | - | -
r_1998: PAP uniport | adenosine 3',5'-bismonophosphate [extracellular] => adenosine 3',5'-bismonophosphate [cytoplasm] | several | - | - | -
r_1997: panthetheine-phosphate adenylyltransferase | ATP + H+ + pantetheine 4'-phosphate => 3'-dephospho-CoA + diphosphate | mitochondrion | - | - | -
r_1996_REV: panthetheine 4'-phosphate transport (reversible) | pantetheine 4'-phosphate [mitochondrion] => pantetheine 4'-phosphate [cytoplasm] | several | - | - | -
r_1996: panthetheine 4'-phosphate transport | pantetheine 4'-phosphate [cytoplasm] => pantetheine 4'-phosphate [mitochondrion] | several | - | - | -
r_0500: glycine C-acetyltransferase | coenzyme A + L-2-amino-3-oxobutanoate => acetyl-CoA + L-glycine | cytoplasm | - | - | -
r_0551: hydrogen peroxide reductase (thioredoxin) | hydrogen peroxide + TRX1 => 2 H2O + TRX1 disulphide | mitochondrion | 1.11.1.15 | C5DQV3_ZYGRC and C5DWS5_ZYGRC | -
r_0696: lactaldehyde dehydrogenase | (S)-lactaldehyde + H2O + NAD => (S)-lactate + 2 H+ + NADH | cytoplasm | - | ZYRO0F18656g or ZYRO0A13574g or ZYRO0F05214g or ZYRO0B00330g or ZYRO0E10362g or ZYRO0G15400g or ZYRO0E10362g or ZYRO0E10362g | -
r_0770: NADH dehydrogenase, cytosolic/mitochondrial | H+ [cytoplasm] + NADH [cytoplasm] + ubiquinone-6 [mitochondrion] => NAD [cytoplasm] + ubiquinol-6 [mitochondrion] | several | 1.6.5.9 | C5DQ31_ZYGRC | -
r_0773: NADH:ubiquinone oxidoreductase | H+ + NADH + ubiquinone-6 => NAD + ubiquinol-6 | mitochondrion | 1.6.5.9 | C5DU94_ZYGRC | -
r_0791: nucleoside diphosphatase | H2O + UDP => H+ + phosphate + UMP | Golgi | 3.6.1.42 | C5DXI4_ZYGRC | -
r_4611_REV: UMP transport (reversible) | UMP [Golgi] => UMP [cytoplasm] | several | - | - | -
r_2089: UMP transport | UMP [cytoplasm] => UMP [nucleus] | several | - | - | -
r_2089_REV: UMP transport (reversible) | UMP [nucleus] => UMP [cytoplasm] | several | - | - | -
r_4049: RNA pseudoreaction | 0.0445348 AMP + 0.0432762 CMP + 0.0445348 GMP + 0.0579921 UMP => RNA | cytoplasm | - | - | -
r_4611: UMP transport | UMP [cytoplasm] => UMP [Golgi] | several | - | - | -
r_4616: UMP transport | UMP [cytoplasm] => UMP [endoplasmic reticulum] | several | - | - | -
r_4170_REV: UDP-N-acetyl-D-glucosamine:dolichyl-phosphate N-acetyl-D-glucosamine phosphotransferase (reversible) | N-Acetyl-D-glucosaminyldiphosphodolichol + UMP => dolichyl phosphate + UDP-N-acetyl-alpha-D-glucosamine | endoplasmic reticulum | 2.7.8.15 | C5E1K5_ZYGRC | -
r_4170: UDP-N-acetyl-D-glucosamine:dolichyl-phosphate N-acetyl-D-glucosamine phosphotransferase | dolichyl phosphate + UDP-N-acetyl-alpha-D-glucosamine => N-Acetyl-D-glucosaminyldiphosphodolichol + UMP | endoplasmic reticulum | 2.7.8.15 | C5E1K5_ZYGRC | -
r_4159No1: UDP-N-acetylglucosamine transferase subunit ALG14 (Asparagine-linked glycosylation protein 14) (No1) | UDP-N-acetyl-alpha-D-glucosamine [endoplasmic reticulum] + N-Acetyl-D-glucosaminyldiphosphodolichol [endoplasmic reticulum] + 5.848e-07 prot_C5E0G1 [cytoplasm] + 5.848e-07 prot_C5E1N0 [cytoplasm] => H+ [endoplasmic reticulum] + UDP [endoplasmic reticulum] + N,N'-Chitobiosyldiphosphodolichol [endoplasmic reticulum] | several | - | ALG14 and ALG13 | -
r_4159_REVNo1: UDP-N-acetylglucosamine transferase subunit ALG14 (Asparagine-linked glycosylation protein 14) (reversible) (No1) | H+ [endoplasmic reticulum] + UDP [endoplasmic reticulum] + N,N'-Chitobiosyldiphosphodolichol [endoplasmic reticulum] + 0.00018519 prot_C5E0G1 [cytoplasm] + 0.00018519 prot_C5E1N0 [cytoplasm] => UDP-N-acetyl-alpha-D-glucosamine [endoplasmic reticulum] + N-Acetyl-D-glucosaminyldiphosphodolichol [endoplasmic reticulum] | several | - | ALG14 and ALG13 | -
r_4234No1: Phosphatidylinositol N-acetylglucosaminyltransferase subunit GPI19 (GPI-GlcNAc transferase complex subunit GPI19) (GPI-GnT subunit GPI19) (EC 2.4.1.198) (No1) | UDP-N-acetyl-alpha-D-glucosamine [endoplasmic reticulum] + 1-phosphatidyl-1D-myo-inositol [endoplasmic reticulum] + 5.848e-07 prot_C5DNZ9 [cytoplasm] + 5.848e-07 prot_C5DQB9 [cytoplasm] + 5.848e-07 prot_C5DV06 [cytoplasm] + 5.848e-07 prot_C5DW98 [cytoplasm] + 5.848e-07 prot_C5DYC0 [cytoplasm] => H+ [endoplasmic reticulum] + UDP [endoplasmic reticulum] + G00143 [endoplasmic reticulum] | several | - | C5DW98_ZYGRC and C5DQB9_ZYGRC and C5DV06_ZYGRC and C5DNZ9_ZYGRC and C5DYC0_ZYGRC | -
r_4234_REVNo1: Phosphatidylinositol N-acetylglucosaminyltransferase subunit GPI19 (GPI-GlcNAc transferase complex subunit GPI19) (GPI-GnT subunit GPI19) (EC 2.4.1.198) (reversible) (No1) | H+ [endoplasmic reticulum] + UDP [endoplasmic reticulum] + G00143 [endoplasmic reticulum] + 0.00018519 prot_C5DNZ9 [cytoplasm] + 0.00018519 prot_C5DQB9 [cytoplasm] + 0.00018519 prot_C5DV06 [cytoplasm] + 0.00018519 prot_C5DW98 [cytoplasm] + 0.00018519 prot_C5DYC0 [cytoplasm] => UDP-N-acetyl-alpha-D-glucosamine [endoplasmic reticulum] + 1-phosphatidyl-1D-myo-inositol [endoplasmic reticulum] | several | - | C5DW98_ZYGRC and C5DQB9_ZYGRC and C5DV06_ZYGRC and C5DNZ9_ZYGRC and C5DYC0_ZYGRC | -
r_4616_REV: UMP transport (reversible) | UMP [endoplasmic reticulum] => UMP [cytoplasm] | several | - | - | -
r_4454_REV: UMP transport (reversible) | UMP [cytoplasm] => UMP [extracellular] | several | - | - | -
r_4454: UMP transport | UMP [extracellular] => UMP [cytoplasm] | several | - | - | -
r_4328: UDPglucose:dolichyl-phosphate beta-D-glucosyltransferase | dolichyl phosphate + UDP-D-glucose => UDP + Dolichyl beta-D-glucosyl phosphate | endoplasmic reticulum | 2.4.1.117 | C5E4P2_ZYGRC | -
r_4328_REV: UDPglucose:dolichyl-phosphate beta-D-glucosyltransferase (reversible) | UDP + Dolichyl beta-D-glucosyl phosphate => dolichyl phosphate + UDP-D-glucose | endoplasmic reticulum | 2.4.1.117 | C5E4P2_ZYGRC | -
r_1748_REV: dolichol phosphate transport (reversible) | dolichyl phosphate [endoplasmic reticulum] => dolichyl phosphate [cytoplasm] | several | - | - | -
r_1748: dolichol phosphate transport | dolichyl phosphate [cytoplasm] => dolichyl phosphate [endoplasmic reticulum] | several | - | - | -
r_4250_REV: Dolichyl-diphosphate phosphohydrolase (reversible) | dolichyl phosphate + phosphate => H2O + Dolichyl diphosphate | endoplasmic reticulum | 3.6.1.43 | C5DNY5_ZYGRC | -
r_4250: Dolichyl-diphosphate phosphohydrolase | H2O + Dolichyl diphosphate => dolichyl phosphate + phosphate | endoplasmic reticulum | 3.6.1.43 | C5DNY5_ZYGRC | -
r_4253_REVNo1: dolichyl beta-D-glucosyl phosphate:D-Glc-alpha-(1->3)-D-Glc-alpha-(1->3)-D-Man-alpha-(1->2)-D-Man-alpha-(1->2)-D-Man-alpha-(1->3)-[D-Man-alpha-(1->2)-D-Man-alpha-(1->3)-[D-Man-alpha-(1->2)-D-Man-alpha-(1->6)]-D-Man-alpha-(1->6)]-D-Man-beta-(1->4)-D-GlcNAc-beta-(1->4)-D-GlcNAc-diphosphodolichol alpha-1,2-glucosyltransferase (reversible) (No1) | dolichyl phosphate [endoplasmic reticulum] + H+ [endoplasmic reticulum] + G00008 [endoplasmic reticulum] + 5.848e-07 prot_C5DSA6 [cytoplasm] => Dolichyl beta-D-glucosyl phosphate [endoplasmic reticulum] + G10599 [endoplasmic reticulum] | several | - | C5DSA6_ZYGRC | -
r_4253No1: dolichyl beta-D-glucosyl phosphate:D-Glc-alpha-(1->3)-D-Glc-alpha-(1->3)-D-Man-alpha-(1->2)-D-Man-alpha-(1->2)-D-Man-alpha-(1->3)-[D-Man-alpha-(1->2)-D-Man-alpha-(1->3)-[D-Man-alpha-(1->2)-D-Man-alpha-(1->6)]-D-Man-alpha-(1->6)]-D-Man-beta-(1->4)-D-GlcNAc-beta-(1->4)-D-GlcNAc-diphosphodolichol alpha-1,2-glucosyltransferase (No1) | Dolichyl beta-D-glucosyl phosphate [endoplasmic reticulum] + G10599 [endoplasmic reticulum] + 5.848e-07 prot_C5DSA6 [cytoplasm] => dolichyl phosphate [endoplasmic reticulum] + H+ [endoplasmic reticulum] + G00008 [endoplasmic reticulum] | several | - | C5DSA6_ZYGRC | -